A KEGG organism pathway
Organism: Methanococcus voltae (Prokaryotes > Archaea > Methanobacteriota > Methanococcus)
Derived from the reference map by orthology, which does not show that the pathway is active here.

Reaction sequence 1:
1) L-Aspartate => 4-Phospho-L-aspartate. ATP + L-Aspartate <=> ADP + 4-Phospho-L-aspartate (R00480, EC 2.7.2.4). Catalysed by aspartate kinase: Mvol_0862.
2) 4-Phospho-L-aspartate => L-Aspartate 4-semialdehyde. L-Aspartate 4-semialdehyde + Orthophosphate + NADP+ <=> 4-Phospho-L-aspartate + NADPH + H+ (R02291, EC 1.2.1.11). Catalysed by aspartate-semialdehyde dehydrogenase: Mvol_0978.
3) L-Aspartate 4-semialdehyde <=> L-Homoserine. L-Homoserine + NAD+ <=> L-Aspartate 4-semialdehyde + NADH + H+ (R01773, EC 1.1.1.3). Catalysed by homoserine dehydrogenase: Mvol_1260. Alternatively: L-Homoserine + NADP+ <=> L-Aspartate 4-semialdehyde + NADPH + H+ (R01775, EC 1.1.1.3). Catalysed by homoserine dehydrogenase: Mvol_1260.
4) L-Homoserine => O-Phospho-L-homoserine. ATP + L-Homoserine <=> ADP + O-Phospho-L-homoserine (R01771, EC 2.7.1.39). Catalysed by homoserine kinase: Mvol_1364.
5) O-Phospho-L-homoserine => L-Threonine. O-Phospho-L-homoserine + H2O <=> L-Threonine + Orthophosphate (R01466, EC 4.2.3.1). Catalysed by threonine synthase: Mvol_1229.

Reaction sequence 2 (genes listed for only part of it):
1) 3-Phospho-D-glycerate <=> 3-Phosphonooxypyruvate. 3-Phospho-D-glycerate + NAD+ <=> 3-Phosphonooxypyruvate + NADH + H+ (R01513, EC 1.1.1.95). Catalysed by D-3-phosphoglycerate dehydrogenase / 2-oxoglutarate reductase: Mvol_1155.
2) 3-Phosphonooxypyruvate <=> O-Phospho-L-serine. Reaction R04173. No gene is listed for this step.
3) O-Phospho-L-serine => L-Serine. O-Phospho-L-serine + H2O <=> L-Serine + Orthophosphate (R00582, EC 3.1.3.3). Catalysed by phosphoserine phosphatase: Mvol_0837.

Further reactions:
L-Serine => Pyruvate. L-Serine <=> Pyruvate + Ammonia (R00220, EC 4.3.1.17). Catalysed by L-serine dehydratase: Mvol_0778.
Dihydrolipoylprotein => Lipoylprotein. Dihydrolipoylprotein + NAD+ <=> Lipoylprotein + NADH + H+ (R03815, EC 1.8.1.4). Catalysed by dihydrolipoyl dehydrogenase: Mvol_0623.
L-Serine => L-Tryptophan. L-Serine + Indoleglycerol phosphate <=> L-Tryptophan + D-Glyceraldehyde 3-phosphate + H2O (R02722, EC 4.2.1.20). Catalysed by tryptophan synthase alpha chain: Mvol_0574; tryptophan synthase beta chain: Mvol_0575.
2-Phospho-D-glycerate <=> 3-Phospho-D-glycerate (R01518, EC 5.4.2.12). Catalysed by 2,3-bisphosphoglycerate-independent phosphoglycerate mutase: Mvol_1483, Mvol_0766.

The pathway described above: Glycine, serine and threonine metabolism - Methanococcus voltae
KEGG pathway mvo00260
Class: Metabolism > Amino acid metabolism

Modules complete in this genome:
Threonine biosynthesis, aspartate => homoserine => threonine (M00018)
